Sucrose metabolism in Lachnobacterium bovis

Class: Glycan biosynthesis. Proteins placed by automatic annotation (unreviewed entries).

Other members. Genes: SAMN02910429_00711 (A0A1H9QZX4), SAMN02910429_02092 (A0A1H9UH36)
